Organism: Psychrosphaera haliotis. Proteins placed by automatic annotation (unreviewed entries).

Sub-pathway: chorismate from D-erythrose 4-phosphate and phosphoenolpyruvate
Step 2 of 7: 3-dehydroquinate synthase (EC 4.2.3.4). Genes: aroB (GNP35_11990, A0A6N8F9L6)
  7-phospho-2-dehydro-3-deoxy-D-arabino-heptonate = 3-dehydroquinate + phosphate [RHEA:21968]
Step 4 of 7: shikimate dehydrogenase (NADP(+)) (EC 1.1.1.25). Genes: aroE (GNP35_14385, A0A6N8FAU0)
  shikimate + NADP(+) = 3-dehydroshikimate + NADPH + H(+) [RHEA:17737]
Step 5 of 7: shikimate kinase (EC 2.7.1.71). Genes: aroK (GNP35_11995, A0A6N8FAI1)
  shikimate + ATP = 3-phosphoshikimate + ADP + H(+) [RHEA:13121]
Step 6 of 7: 3-phosphoshikimate 1-carboxyvinyltransferase (EC 2.5.1.19). Genes: aroA (GNP35_04230, A0A6N8F5C5)
  3-phosphoshikimate + phosphoenolpyruvate = 5-O-(1-carboxyvinyl)-3-phosphoshikimate + phosphate [RHEA:21256]
Step 7 of 7: chorismate synthase (EC 4.2.3.5). Genes: aroC (GNP35_07205, A0A6N8FC06)
  5-O-(1-carboxyvinyl)-3-phosphoshikimate = chorismate + phosphate [RHEA:21020]

Pathway: chorismate biosynthesis (metabolic intermediate biosynthesis) in Psychrosphaera haliotis.
